Organism: Cyclobacterium xiamenense. Proteins placed by automatic annotation (unreviewed entries).

Sub-pathway: L-alanine and anthranilate from L-kynurenine
Step 1 of 1: kynureninase (EC 3.7.1.3). Genes: kynU (SAMN05192553_102472, A0A1H6W7S9)
  L-kynurenine + H2O = anthranilate + L-alanine + H(+) [RHEA:16813]
  3-hydroxy-L-kynurenine + H2O = 3-hydroxyanthranilate + L-alanine + H(+) [RHEA:25143]

Pathway: L-kynurenine degradation (amino-acid degradation) in Cyclobacterium xiamenense.
